DNA damage response > interstrand crosslink (ICL) repair > dsDNA helicase (FANCJ)
Elaeis guineensis, MapMan bin assignment (PLAZA 5.0)

Identifier: 14.8.2
Parent bin: DNA damage response > interstrand crosslink (ICL) repair

Genes assigned to this bin (1):
- p5.00_sc00014_p0195
